# Protein biosynthesis > ribosome biogenesis > large ribosomal subunit (LSU) > LSU proteome > component RPL14

Organism: Miscanthus sinensis
Source: MapMan bin assignment (PLAZA 5.0)

Genes assigned to this bin (4):
- Misin03G259700
- Misin04G269700
- Misin11G142900
- Misin12G148200

Identifier: 17.1.2.1.15
Parent bin: Protein biosynthesis > ribosome biogenesis > large ribosomal subunit (LSU) > LSU proteome
